Apoptosis - multiple species - Lipotes vexillifer (Yangtze River dolphin)
KEGG pathway lve04215
Organism: Lipotes vexillifer (Yangtze River dolphin) (Eukaryotes > Animals > Mammals > Artiodactyla)
Genes are placed on KEGG's reference pathway by orthology. The organism may not use every step.
Class: Cellular Processes > Cell growth and death

[Interactions and regulation (reference wiring, genes placed by orthology)]
- Key: -> activation, -| inhibition, => induced expression, =| repressed expression, --- binding, -+- dissociation, ..> indirect effect, -/- lost interaction, ... state change.
- TNFRSF1A -> FADD
- FADD -> CASP8
- CASP8 -> CASP7
- BID/BCL2L11/BBC3 -| BCL2/BCL2L1
- BCL2/BCL2L1 -| BAX; BAK1
- DIABLO -| BIRC3 group (BIRC3, BIRC2, XIAP, BIRC5)
- BIRC3 group -| CASP9; CASP7; CASP3
- CASP9 -> CASP7; CASP3
- HTRA2 -| BIRC3 group
- SEPTIN4 -| BIRC3 group
- CYCS group (CYCS, 103069156 [CYC], 103079638 [CYC], 103083173 [CYC]) -> APAF1
- APAF1 -> CASP9
- MAPK10/MAPK8/MAPK9 -> APAF1 (indirect effect)
- BIRC7 -| CASP7
- NGFR -> FADD
- BCL2L1 -| BAK1

[Genes]
- APAF1 (103069785): apoptotic protease-activating factor 1 isoform X1 [K02084]
- BAX (103084066): apoptosis regulator BAX isoform X1 [K02159]
- BCL2 (103077294): apoptosis regulator Bcl-2 [K02161]
- CASP3 (103073819): caspase-3 [K02187; EC 3.4.22.56]
- FADD (103080339): FAS-associated death domain protein [K02373]
- BOK (103084294): Bcl-2-related ovarian killer protein [K02561]
- NGFR (103076750): tumor necrosis factor receptor superfamily member 16 [K02583]
- TNFRSF1A (103072461): tumor necrosis factor receptor superfamily member 1A [K03158]
- CASP7 (103083104): caspase-7 isoform X1 [K04397; EC 3.4.22.60]
- CASP8 (103077054): caspase-8 [K04398; EC 3.4.22.61]
- CASP9 (103086745): caspase-9 isoform X1 [K04399; EC 3.4.22.62]
- MAPK10 (103078792): mitogen-activated protein kinase 10 isoform X1 [K04440; EC 2.7.11.24]
- MAPK8 (103084630): mitogen-activated protein kinase 8 isoform X1 [K04440; EC 2.7.11.24]
- MAPK9 (103087676): mitogen-activated protein kinase 9 isoform X1 [K04440; EC 2.7.11.24]
- BCL2L1 (103080887): bcl-2-like protein 1 isoform X1 [K04570]
- XIAP (103085092): E3 ubiquitin-protein ligase XIAP [K04725; EC 2.3.2.27]
- BID (103078531): BH3-interacting domain death agonist [K04726]
- BECN1 (103074754): beclin-1 isoform X1 [K08334]
- BECN2 (103090594): beclin-2 [K08334]
- HTRA2 (103086746): serine protease HTRA2, mitochondrial isoform X1 [K08669; EC 3.4.21.108]
- BIRC5 (103072055): baculoviral IAP repeat-containing protein 5 [K08731]
- 103069156: cytochrome c [K08738]
- CYCS (103075495): cytochrome c [K08738]
- 103079638: cytochrome c [K08738]
- 103083173: cytochrome c [K08738]
- BBC3 (103087294): Bcl-2-binding component 3 [K10132]
- DIABLO (103085852): diablo homolog, mitochondrial isoform X1 [K10522]
- BIRC6 (103072550): LOW QUALITY PROTEIN: baculoviral IAP repeat-containing protein 6 [K10586; EC 2.3.2.23]
- BAK1 (103069848): Bcl-2 homologous antagonist/killer [K14021]
- BIRC3 (103086871): baculoviral IAP repeat-containing protein 3 [K16060]
- BIRC2 (103087142): LOW QUALITY PROTEIN: baculoviral IAP repeat-containing protein 2 [K16060]
- BIRC7 (103072054): baculoviral IAP repeat-containing protein 7 [K16061]
- BCL2L11 (103071175): bcl-2-like protein 11 isoform X1 [K16341]
- SEPTIN4 (103085313): septin-4 isoform X1 [K16943]
